Heparin biosynthesis in Smithornis capensis

Class: Glycan metabolism. Proteins placed by automatic annotation (unreviewed entries).

Member: heparosan-N-sulfate-glucuronate 5-epimerase (EC 5.1.3.17). Genes: Glce (SMICAP_R00102, A0A7K8Q7V3)
  [heparosan-N-sulfate](n) = [heparan-N-sulfate](n) [RHEA:20197]
Member: [heparan sulfate]-glucosamine N-sulfotransferase (EC 2.8.2.8). Genes: Ndst1 (SMICAP_R04541, A0A7K8QGB0)
  alpha-D-glucosaminyl-[heparan sulfate](n) + 3'-phosphoadenylyl sulfate = N-sulfo-alpha-D-glucosaminyl-[heparan sulfate](n) + adenosine 3',5'-bisphosphate + 2 H(+) [RHEA:21980]
Other members. Genes: Ndst2 (SMICAP_R12002, A0A7K8Q8M3), Ndst4 (SMICAP_R01473, A0A7K8Q9X4)
